Aromatic Compound degradation in Acidovorax delafieldii CCH4 A2
Subsystem of EMBL GEMs Acidovorax delafieldii CCH4 A2, a genome-scale metabolic model of Acidovorax delafieldii CCH4 A2. It holds 9 reactions and 3 genes.
The model file names no subsystems; reactions are grouped by the subsystem or pathway that their identifiers have in BiGG, VMH, KEGG or MetaCyc, so a group may be only a fragment of its pathway.

1. Benzaldehyde dehydrogenase, EC 1.2.1.29
   H2O + NAD+ + Benzaldehyde -> 2 H+ + NADH + Benzoate  (cytosol)
   Genes: WP_060978452.1

2. Succinyl:benzoate CoA transferase
   4 H+ + Succinyl-CoA + Benzoate <-> Succinate + Benzoyl-CoA  (cytosol)

3. Benzoylsuccinyl-CoA thiolase
   CoA + 4 H+ + O-Succinylbenzoyl-CoA <-> Succinyl-CoA + Benzoyl-CoA  (cytosol)

4. Benzylsuccinate CoA-transferase, EC 2.8.3.15
   Succinyl-CoA + Benzylsuccinate <-> Succinate + Benzylsuccinyl-CoA  (cytosol)

5. Benzylsuccinyl-CoA dehydrogenase
   FADH2 + E-Phenylitaconyl-CoA -> FAD + Benzylsuccinyl-CoA  (cytosol)

6. Benzylsuccinate synthase, EC 4.1.99.11
   Fumarate + Toluene <-> Benzylsuccinate  (cytosol)

7. Phenylitaconyl-CoA hydratase, EC 4.2.1.-
   H2O + E-Phenylitaconyl-CoA <-> (Hydroxymethylphenyl)succinyl-CoA  (cytosol)
   Genes: WP_060977546.1

8. 2-[hydroxy(phenyl)methyl]-succinyl-CoA dehydrogenase
   NAD+ + (Hydroxymethylphenyl)succinyl-CoA <-> H+ + NADH + O-Succinylbenzoyl-CoA  (cytosol)

9. VNDH 2, EC 1.2.1.64
   H2O + NAD+ + 4-Hydroxybenzaldehyde -> 4-Hydroxybenzoate + 2 H+ + NADH  (cytosol)
   Genes: WP_060978452.1 or WP_060980077.1